MapMan bin: Lipid metabolism > glycerolipid biosynthesis > phosphatidylcholine > choline homeostasis > choline kinase
Species: Sorghum bicolor
Database: MapMan bin assignment (PLAZA 5.0)
Identifier: 5.2.5.5.2
Parent bin: Lipid metabolism > glycerolipid biosynthesis > phosphatidylcholine > choline homeostasis

Genes assigned to this bin (3):
- LOC8059185 (probable choline kinase 2)
- LOC8078760 (probable choline kinase 2)
- LOC8061059 (probable choline kinase 2)
